A KEGG organism pathway
Organism: Exiguobacterium sibiricum (Prokaryotes > Bacteria > Bacilli > Exiguobacterium)
Derived from the reference map by orthology, which does not show that the pathway is active here.

## Genes
  Exig_1771: endonuclease III [K10773; EC 3.2.2.-, 4.2.99.18]
  Exig_2889: uracil-DNA glycosylase [K03648; EC 3.2.2.27]
  Exig_0654: A/G-specific adenine glycosylase [K03575; EC 3.2.2.31]
  Exig_2085: DNA-3-methyladenine glycosylase [K03652; EC 3.2.2.21]
  Exig_2201: formamidopyrimidine-DNA glycosylase [K10563; EC 3.2.2.23, 4.2.99.18]
  Exig_1042: HhH-GPD family protein [K01247; EC 3.2.2.21]
  Exig_0840: apurinic endonuclease Apn1 [K01151; EC 3.1.21.2]
  Exig_2202: DNA polymerase I [K02335; EC 2.7.7.7]
  Exig_2091: single-stranded-DNA-specific exonuclease RecJ [K07462; EC 3.1.-.-]
  Exig_0465: DNA ligase, NAD-dependent [K01972; EC 6.5.1.2]

The pathway described above: Base excision repair - Exiguobacterium sibiricum
KEGG pathway esi03410
Class: Genetic Information Processing > Replication and repair

Base excision repair (BER) is the predominant DNA damage repair pathway for the processing of small base lesions, derived from oxidation and alkylation damages. BER is normally defined as DNA repair initiated by lesion-specific DNA glycosylases and completed by either of the two sub-pathways: short-patch BER where only one nucleotide is replaced and long-patch BER where 2-13 nucleotides are replaced. Each sub-pathway of BER relies on the formation of protein complexes that assemble at the site of the DNA lesion and facilitate repair in a coordinated fashion. This process of complex formation appears to provide an increase in specificity and efficiency to the BER pathway, thereby facilitating the maintenance of genome integrity by preventing the accumulation of highly toxic repair intermediates.
